Tetrahydrofolate biosynthesis in Flavobacterium enshiense DK69

Class: Cofactor biosynthesis. Proteins placed by automatic annotation (unreviewed entries).

Sub-pathway: 2-amino-4-hydroxy-6-hydroxymethyl-7,8-dihydropteridine diphosphate from 7,8-dihydroneopterin triphosphate
Step 3 of 4: dihydroneopterin aldolase (EC 4.1.2.25). Genes: Q767_11790 (V6SBX1)
  7,8-dihydroneopterin = 6-hydroxymethyl-7,8-dihydropterin + glycolaldehyde [RHEA:10540]

Sub-pathway: 7,8-dihydrofolate from 2-amino-4-hydroxy-6-hydroxymethyl-7,8-dihydropteridine diphosphate and 4-aminobenzoate
Step 1 of 2: dihydropteroate synthase (EC 2.5.1.15). Genes: Q767_09745 (V6S1H3)
  (7,8-dihydropterin-6-yl)methyl diphosphate + 4-aminobenzoate = 7,8-dihydropteroate + diphosphate [RHEA:19949]

Sub-pathway: 5,6,7,8-tetrahydrofolate from 7,8-dihydrofolate
Step 1 of 1: dihydrofolate reductase (EC 1.5.1.3). Genes: Q767_12495 (V6S9P7)
  (6S)-5,6,7,8-tetrahydrofolate + NADP(+) = 7,8-dihydrofolate + NADPH + H(+) [RHEA:15009]
